Protein modification > S-glutathionylation
Hordeum vulgare, MapMan bin assignment (PLAZA 5.0)

Identifier: 18.8
Parent bin: Protein modification
Child terms with annotated genes: Protein modification > S-glutathionylation > glutaredoxin (33)

Protein modification > S-glutathionylation > glutaredoxin (33):
Horvu_MOREX_1H01G565100, Horvu_MOREX_1H01G565500, Horvu_MOREX_1H01G597800, Horvu_MOREX_2H01G178100, Horvu_MOREX_2H01G352700, Horvu_MOREX_2H01G362200, Horvu_MOREX_2H01G421900, Horvu_MOREX_2H01G508800, Horvu_MOREX_2H01G531400, Horvu_MOREX_2H01G789100, Horvu_MOREX_3H01G120100, Horvu_MOREX_3H01G155700, Horvu_MOREX_3H01G213200, Horvu_MOREX_3H01G360600, Horvu_MOREX_3H01G386400, Horvu_MOREX_3H01G618300, Horvu_MOREX_3H01G618400, Horvu_MOREX_3H01G618900, Horvu_MOREX_3H01G619200, Horvu_MOREX_3H01G619300, Horvu_MOREX_5H01G059600, Horvu_MOREX_5H01G059800, Horvu_MOREX_5H01G060400, Horvu_MOREX_5H01G060500, Horvu_MOREX_5H01G060600,
Horvu_MOREX_5H01G158800, Horvu_MOREX_5H01G159000, Horvu_MOREX_5H01G159100, Horvu_MOREX_5H01G159200, Horvu_MOREX_5H01G159400, Horvu_MOREX_6H01G362600, Horvu_MOREX_7H01G376700, Horvu_MOREX_7H01G662200
